A KEGG organism pathway
Organism: Pseudoalteromonas lipolytica (Prokaryotes > Bacteria > other Gammaproteobacteria > Pseudoalteromonas)
Genes are placed on KEGG's reference pathway by orthology. The organism may not use every step.

[Interactions and regulation (reference wiring, genes placed by orthology)]
  D-Glucose is linked to D0907_07135 [crr] (relation type not given).
  D0907_07135 [crr] is linked to D-Glucose 6-phosphate (relation type not given).
  Maltose/D-Glucose is linked to D0907_07135 [crr] (relation type not given).
  D0907_07135 [crr] is linked to Maltose 6'-phosphate/D-Glucose 6-phosphate (relation type not given).
  ptsP activates D0907_02415 [ptsO] by phosphorylation.
  D0907_02415 [ptsO] activates ptsN by phosphorylation.
  Arbutin/Salicin/Cellobiose is linked to D0907_07135 [crr] (relation type not given).
  D0907_07135 [crr] is linked to Arbutin 6-phosphate/Salicin 6-phosphate/6-Phospho-beta-D-glucosyl-(1,4)-D-glucose (relation type not given).
  Nitrogen is linked to ptsN (relation type not given).
  alpha,alpha-Trehalose is linked to D0907_07135 [crr] (relation type not given).
  D0907_07135 [crr] is linked to alpha,alpha'-Trehalose 6-phosphate (relation type not given).
  N-Acetylmuramate is linked to D0907_07135 [crr] (relation type not given).
  D0907_07135 [crr] is linked to N-Acetylmuramic acid 6-phosphate (relation type not given).

[Genes]
  D0907_07135: PTS sugar transporter [K02777; EC 2.7.1.-]
  ptsP (D0907_04465): phosphoenolpyruvate-protein phosphotransferase PtsP [K08484; EC 2.7.3.9]
  D0907_02415: HPr family phosphocarrier protein [K08485]
  ptsN (D0907_02425): PTS IIA-like nitrogen-regulatory protein PtsN [K02806; EC 2.7.1.-]

Name of this pathway: Phosphotransferase system (PTS) - Pseudoalteromonas lipolytica
KEGG pathway pdj02060
Class: Environmental Information Processing > Membrane transport
